L-valine degradation in Methylobacterium mesophilicum SR1.6/6

Class: Amino-acid degradation. Proteins placed by automatic annotation (unreviewed entries).

Member: 3-hydroxyisobutyrate dehydrogenase (EC 1.1.1.31). Genes: mmsB (MMSR116_25905, A0A6B9FRA1)
  3-hydroxy-2-methylpropanoate + NAD(+) = 2-methyl-3-oxopropanoate + NADH + H(+) [RHEA:17681]
